# Atrazine degradation - Roseinatronobacter sp. S2
KEGG pathway pbae00791
Organism: Roseinatronobacter sp. S2 (Prokaryotes > Bacteria > Alphaproteobacteria > Roseinatronobacter)
The steps and any description are KEGG's general ones. This genome's genes are matched to them by orthology.
Class: Metabolism > Xenobiotics biodegradation and metabolism

Reactions
Urea => CO2. Urea + H2O <=> CO2 + 2 Ammonia (R00131, EC 3.5.1.5). Catalysed by urease subunit alpha: ureC (P8S53_13050); urease subunit beta: P8S53_13045; urease subunit gamma: P8S53_13040.
Urea-1-carboxylate => CO2. Urea-1-carboxylate + H2O <=> 2 CO2 + 2 Ammonia (R00005, EC 3.5.1.54). Catalysed by allophanate hydrolase: P8S53_07180.
Urea => HCO3-. Urea + 2 H2O <=> HCO3- + 2 Ammonia (R13420, EC 3.5.1.5). Catalysed by urease subunit alpha: ureC; urease subunit beta: P8S53_13045; urease subunit gamma: P8S53_13040.
